phosphatidylserine and phosphatidylethanolamine biosynthesis I

Organism: Rosa multiflora
Source: RmultifloraCyc enzyme list, placed on PMN pathways by enzyme name (computationally predicted pathway/genome database)

Steps:
1. a CDP-diacylglycerol + L-serine => CMP + a phosphatidylserine + H+ (EC 2.7.8.8; PHOSPHASERSYN-RXN)
   no enzyme is linked to this step in the database
2. a phosphatidylserine + H+ => a phosphatidylethanolamine + CO2 (EC 4.1.1.65; PHOSPHASERDECARB-RXN)
   enzyme: phosphatidylserine decarboxylase, encoded by RMU_SC0000259.1_G000035, RMU_SC0019220.1_G000001, RMU_SC0009518.1_G000016, RMU_SC0010675.1_G000001

Genes (4): RMU_SC0000259.1_G000035, RMU_SC0019220.1_G000001, RMU_SC0009518.1_G000016, RMU_SC0010675.1_G000001

Identifier: PWY-5669
Pathway class: Phosphatidylethanolamine Biosynthesis; Phosphatidylserine Biosynthesis
Linked pathways: glycerone phosphate -> glycolysis I (from glucose 6-phosphate); a CDP-diacylglycerol -> CDP-diacylglycerol biosynthesis I
Evidence in the reference record: experimental

Summary (from the reference record of this pathway):
Phospholipids are the major structural components of biological membranes in plants, animals, and yeasts. In plants, phospholipids predominate extra-chloroplast membranes including the plasma membrane, mitochondria membrane, endoplasmic reticulum, and microsomal membrane, with phosphatidylcholine and phosphatidylethanolamine being the major constituents. Phospholipids are mostly synthesized in the endoplasmic reticulum membrane. Once synthesized, they are transported to other phospholipid containing membranes. There are at least three different pathways contribute to phosphatidylethanolamine biosynthesis, the decarboxylation pathway (depicted here), the phosphoethanolamine transfer pathway (phosphatidylethanolamine biosynthesis II), and the base (head group) exchange reaction (an L-1-phosphatidylethanolamine + L-serine → a 3-O-sn-phosphatidyl-L-serine + ethanolamine). The phosphoethanolamine transfer pathway (phosphatidylethanolamine biosynthesis II) is believed to be the major pathway in phosphatidylserine biosynthesis.
